DNA replication in Sphingomonas prati

Class: Genetic information processing. Proteins placed by automatic annotation (unreviewed entries).

Member: ribonucleoside-diphosphate reductase (EC 1.17.4.1). Genes: FHS99_002244 (A0A7W9BTB3)
  a 2'-deoxyribonucleoside 5'-diphosphate + [thioredoxin]-disulfide + H2O = a ribonucleoside 5'-diphosphate + [thioredoxin]-dithiol [RHEA:23252]
